16bestgem Chordaria linearis: L-lysine biosynthesis VI
Organism: Chordaria linearis
7 reactions and 15 genes.

1. L-Aspartate-4-semialdehyde:NADP+ oxidoreductase (phosphorylating)
   L-aspartate 4-semialdehyde + phosphate + NADP+ <-> L-aspartyl-4-phosphate + NADPH + H+  (cytosol)
   Genes: C_linearis_contig27_6985_1

2. ATP:L-aspartate 4-phosphotransferase
   L-aspartate + ATP -> L-aspartyl-4-phosphate + ADP  (cytosol)
   Genes: (C_linearis_contig43_10694_1 and C_linearis_contig69_14207_1) or (C_linearis_contig74_14985_1) or (C_linearis_contig12_1816_1) or (C_linearis_contig15_3219_1 and C_linearis_contig15_3218_1) or (C_linearis_contig15_3218_1)

3. LL-2,6-Diaminoheptanedioate 2-epimerase
   L,L-diaminopimelate <-> meso-diaminopimelate  (cytosol)
   Genes: C_linearis_contig79_15424_1

4. meso-2,6-Diaminoheptanedioate carboxy-lyase
   meso-diaminopimelate + H+ -> L-lysine + CO2  (cytosol)
   Genes: (C_linearis_contig9_16717_1) or (C_linearis_contig76_15252_1)

5. L-Aspartate-4-semialdehyde hydro-lyase (adding pyruvate and
   pyruvate + L-aspartate 4-semialdehyde -> (2S,4S)-4-hydroxy-2,3,4,5-tetrahydrodipicolinate + H2O + H+  (cytosol)
   Genes: (C_linearis_contig5_11625_1) or (C_linearis_contig4_9753_1) or (C_linearis_contig20_5025_1)

6. RXN-14014
   (2S,4S)-4-hydroxy-2,3,4,5-tetrahydrodipicolinate + NAD(P)H + H+ -> (S)-2,3,4,5-tetrahydrodipicolinate + NAD(P)+ + H2O  (cytosol)
   Genes: C_linearis_contig19_4585_1

7. LL-2,6-diaminoheptanedioate:2-oxoglutarate aminotransferase
   L,L-diaminopimelate + 2-oxoglutarate <-> (S)-2,3,4,5-tetrahydrodipicolinate + L-glutamate + H2O + H+  (cytosol)
   Genes: C_linearis_contig53_12270_1

Genes: C_linearis_contig27_6985_1, C_linearis_contig43_10694_1, C_linearis_contig69_14207_1, C_linearis_contig74_14985_1, C_linearis_contig12_1816_1, C_linearis_contig15_3219_1, C_linearis_contig15_3218_1, C_linearis_contig9_16717_1, C_linearis_contig76_15252_1, C_linearis_contig79_15424_1, C_linearis_contig5_11625_1, C_linearis_contig4_9753_1, C_linearis_contig20_5025_1, C_linearis_contig19_4585_1, C_linearis_contig53_12270_1